GMP biosynthesis in Flavobacterium xanthum

Class: Purine metabolism. Proteins placed by automatic annotation (unreviewed entries).

Sub-pathway: GMP from XMP (L-Gln route)
Step 1 of 1: GMP synthase (glutamine-hydrolyzing) (EC 6.3.5.2). Genes: guaA (SAMN05443669_103117, A0A1M7HZ22)
  XMP + L-glutamine + ATP + H2O = GMP + L-glutamate + AMP + diphosphate + 2 H(+) [RHEA:11680]
